Galactose metabolism in Bizionia saleffrena

Class: Carbohydrate metabolism. Proteins placed by automatic annotation (unreviewed entries).

Member: UDP-glucose 4-epimerase (EC 5.1.3.2). Genes: galE (ES676_09440, A0A8H2LCV3)
  UDP-alpha-D-glucose = UDP-alpha-D-galactose [RHEA:22168]
